FAD biosynthesis in Sphingomonas populi

Class: Cofactor biosynthesis. Proteins placed by automatic annotation (unreviewed entries).

Sub-pathway: FAD from FMN
Step 1 of 1: FAD synthase (EC 2.7.7.2); riboflavin kinase (EC 2.7.1.26). Genes: EWE75_11680 (A0A4V2DD95)
  FMN + ATP + H(+) = FAD + diphosphate [RHEA:17237]
  riboflavin + ATP = FMN + ADP + H(+) [RHEA:14357]
